# Biosynthesis of vancomycin group antibiotics - Shewanella khirikhana
KEGG pathway skh01055
Organism: Shewanella khirikhana (Prokaryotes > Bacteria > other Gammaproteobacteria > Shewanella)
Derived from the reference map by orthology, which does not show that the pathway is active here.
Class: Metabolism > Metabolism of terpenoids and polyketides

## Reactions
* dTDP-glucose => dTDP-4-oxo-6-deoxy-D-glucose. dTDP-glucose <=> dTDP-4-oxo-6-deoxy-D-glucose + H2O (R06513, EC 4.2.1.46). Catalysed by dTDP-glucose 4,6-dehydratase: rffG (STH12_02006).
* (S)-4-Hydroxymandelate => 4-Hydroxyphenylglyoxylate. (S)-4-Hydroxymandelate + Oxygen <=> 4-Hydroxyphenylglyoxylate + Hydrogen peroxide (R06633, EC 1.1.3.46). Catalysed by 4-hydroxymandelate oxidase: lldD (STH12_02859).
